AMP biosynthesis via de novo pathway in Colocasia esculenta

Class: Purine metabolism. Proteins placed by automatic annotation (unreviewed entries).

Sub-pathway: AMP from IMP
Step 1 of 2: adenylosuccinate synthase (EC 6.3.4.4). Genes: PURA (Taro_015787, A0A843UUA6)
  IMP + L-aspartate + GTP = N(6)-(1,2-dicarboxyethyl)-AMP + GDP + phosphate + 2 H(+) [RHEA:15753]
Step 2 of 2: adenylosuccinate lyase (EC 4.3.2.2). Genes: Taro_031042 (A0A843VMX5)
  N(6)-(1,2-dicarboxyethyl)-AMP = fumarate + AMP [RHEA:16853]
  (2S)-2-[5-amino-1-(5-phospho-beta-D-ribosyl)imidazole-4-carboxamido]succinate = 5-amino-1-(5-phospho-beta-D-ribosyl)imidazole-4-carboxamide + fumarate [RHEA:23920]
